Entner-Doudoroff pathway in Intestinibacillus NTUH-41-i26

Genome GCF_032769475.1 (Clostridia); 1 of 1 orthologous groups present.

- Eda, 2-keto-3-deoxy-6-phosphogluconate aldolase (COG0800; EC 4.1.2.14): RX717_RS04065 (WP_107630911.1, 214 aa), RX717_RS06300 (WP_107630678.1, 216 aa)
